Pyridoxal 5'-phosphate biosynthesis in Rodentibacter ratti

Class: Cofactor biosynthesis. Proteins placed by automatic annotation (unreviewed entries).

Member: pyridoxal 5'-phosphate synthase (glutamine hydrolyzing) (EC 4.3.3.6). Genes: pdxS (BKG92_09290, A0A1V3KUA0)
  aldehydo-D-ribose 5-phosphate + D-glyceraldehyde 3-phosphate + L-glutamine = pyridoxal 5'-phosphate + L-glutamate + phosphate + 3 H2O + H(+) [RHEA:31507]
Member: pyridoxal 5'-phosphate synthase (glutamine hydrolyzing) (EC 4.3.3.6); glutaminase (EC 3.5.1.2). Genes: pdxT (BKG92_09295, A0A1V3KVB9)
  aldehydo-D-ribose 5-phosphate + D-glyceraldehyde 3-phosphate + L-glutamine = pyridoxal 5'-phosphate + L-glutamate + phosphate + 3 H2O + H(+) [RHEA:31507]
  L-glutamine + H2O = L-glutamate + NH4(+) [RHEA:15889]
